Grem1
Organism: Rattus norvegicus
Protein name: Gremlin-1

Receptors in cell-cell communication lists:
- Fgfr1 (Fibroblast growth factor receptor 1): listed by ConnectomeDB2025; inferred from the human pair; PMID 35624341
- Kdr (Vascular endothelial growth factor receptor 2): listed by ConnectomeDB2025; inferred from the human pair; PMID 20660291, 25810250, 27174917, 27894090